Organism: Setaria viridis. Proteins placed by automatic annotation (unreviewed entries).

Member: zeaxanthin epoxidase (EC 1.14.15.21). Genes: SEVIR_7G124500v2 (A0A4U6TPC5)
  all-trans-zeaxanthin + 4 reduced [2Fe-2S]-[ferredoxin] + 2 O2 + 4 H(+) = all-trans-violaxanthin + 4 oxidized [2Fe-2S]-[ferredoxin] + 2 H2O [RHEA:32443]
Other members. Genes: SEVIR_7G124900v2 (A0A4U6TRM2)

Pathway: abscisate biosynthesis (plant hormone biosynthesis) in Setaria viridis.
